Cellulose Metabolism in Marinitoga piezophila KA3
Subsystem of EMBL GEMs Marinitoga piezophila KA3, a genome-scale metabolic model of Marinitoga piezophila KA3. It holds 3 reactions.
The model file names no subsystems; reactions are grouped by the subsystem or pathway that their identifiers have in BiGG, VMH, KEGG or MetaCyc, so a group may be only a fragment of its pathway.

1. Celluase
   H2O + Cellulose (n=4 repeating units) → 2 Cellobiose  (cytosol)

2. Cellobiose phosphorylase, EC 2.4.1.20
   Phosphate + Cellobiose ⇌ D-Glucose 1-phosphate + D-Glucose  (cytosol)

3. Celluase
   2 H2O + Cellulose (n=6 repeating units) → 3 Cellobiose  (cytosol)